Nitrotoluene degradation - Pseudomonas ogarae SWRI108
KEGG pathway pza00633
Organism: Pseudomonas ogarae SWRI108 (Prokaryotes > Bacteria > other Gammaproteobacteria > Pseudomonas)
The steps and any description are KEGG's general ones. This genome's genes are matched to them by orthology.
Class: Metabolism > Xenobiotics biodegradation and metabolism

Reactions:
* Trinitrotoluene => 4-Hydroxylamino-2,6-dinitrotoluene. Trinitrotoluene + 2 NADPH + 2 H+ <=> 4-Hydroxylamino-2,6-dinitrotoluene + 2 NADP+ + H2O (R08014, EC 1.-.-.-). Catalysed by N-ethylmaleimide reductase: HU749_013400, HU749_016810.
* Trinitrotoluene => 4-Hydroxylamino-2,6-dinitrotoluene. Trinitrotoluene + 2 NADH + 2 H+ <=> 4-Hydroxylamino-2,6-dinitrotoluene + 2 NAD+ + H2O (R08017, EC 1.-.-.-). Catalysed by N-ethylmaleimide reductase: HU749_013400, HU749_016810.
* Trinitrotoluene => 2-Hydroxylamino-4,6-dinitrotoluene. Trinitrotoluene + 2 NADH + 2 H+ <=> 2-Hydroxylamino-4,6-dinitrotoluene + 2 NAD+ + H2O (R08042, EC 1.-.-.-). Catalysed by N-ethylmaleimide reductase: HU749_013400, HU749_016810.
